Organism: Noviherbaspirillum UKPF54, genome GCF_007874125.1 (Betaproteobacteria); 1 of 12 orthologous groups of one pathway present.

- TadD, Flp/Tad pilus assembly pilotin TadD, contains TPR repeats (COG5010): FAY22_RS06985 (WP_146329547.1, 652 aa), FAY22_RS09125 (WP_146329917.1, 1628 aa), FAY22_RS12725 (WP_146330546.1, 312 aa), FAY22_RS14205 (WP_146330815.1, 221 aa)
Not found in this genome: CpaA (COG4960), CpaB (COG3745), CpaC (COG4964), CpaE (COG4963), CpaF (COG4962), Flp (COG3847), RcpB (COG6008), TadB (COG4965), TadC (COG2064), TadE (COG4961), TadF (COG6007)

Pathway or system: Flp/Tad pili.
